Path2Models BMID000000141343: Citrate cycle (TCA cycle)
Organism: Delftia sp. (strain Cs1-4)
26 reactions and 59 genes.
The model assigns no subsystems; reactions are grouped by the KEGG pathway of their KEGG reaction, so a group may be only a fragment of its pathway. Arrows are two-way because the pipeline did not curate directions.

1. oxalosuccinate carboxy-lyase (2-oxoglutarate-forming), EC 1.1.1.41, 1.1.1.42, 4.1.1.-
   H(+) + oxalatosuccinate(3-) ⇌ CO(2) + 2-oxoglutarate  (intracellular)
   Genes: DelCs14_3142 or DelCs14_3158 or MetaCyc_GH2F_3194_MONOMER or MetaCyc_GH2F_3210_MONOMER
   KEGG R00268

2. R00621, EC 1.2.4.2
   2 H(+) + 2-oxoglutarate + Thiamine diphosphate ⇌ CO(2) + 3-Carboxy-1-hydroxypropyl-ThPP  (intracellular)
   Genes: DelCs14_3328 or DelCs14_2782 or DelCs14_2821 or DelCs14_3326 or DelCs14_3327
   KEGG R00621

3. R03316, EC 1.2.4.2
   [Dihydrolipoyllysine-residue succinyltransferase] S-succinyldihydrolipoyllysine + Thiamine diphosphate ⇌ 3-Carboxy-1-hydroxypropyl-ThPP + Enzyme N6-(lipoyl)lysine  (intracellular)
   Genes: DelCs14_3328 or DelCs14_2782 or DelCs14_2821 or DelCs14_3326 or DelCs14_3327
   KEGG R03316

4. R03270, EC 1.2.4.1
   H(+) + [Dihydrolipoyllysine-residue acetyltransferase] S-acetyldihydrolipoyllysine + Thiamine diphosphate ⇌ 2-Hydroxyethyl-ThPP + Enzyme N6-(lipoyl)lysine  (intracellular)
   Genes: DelCs14_2819 or DelCs14_4164 or DelCs14_2782 or DelCs14_2820 or DelCs14_2821 or DelCs14_3326
   KEGG R03270

5. pyruvate:thiamin diphosphate acetaldehydetransferase (decarboxylating), EC 1.2.4.1, 2.2.1.6, 4.1.1.1
   H(+) + H(+) + pyruvate + Thiamine diphosphate ⇌ CO(2) + 2-Hydroxyethyl-ThPP  (intracellular)
   Genes: DelCs14_2819 or DelCs14_4164 or DelCs14_1984 or DelCs14_1985 or DelCs14_4363 or DelCs14_5502 or DelCs14_2782 or DelCs14_2820 or DelCs14_2821 or DelCs14_3326 or MetaCyc_GH2F_2871_MONOMER or MetaCyc_GH2F_4238_MONOMER
   KEGG R00014

6. GTP:oxaloacetate carboxy-lyase (adding GTP;phosphoenolpyruvate-forming), EC 4.1.1.32
   H(+) + oxaloacetate + GTP ⇌ CO(2) + GDP(2-) + phosphoenolpyruvate  (intracellular)
   Genes: DelCs14_0116 or DelCs14_4455 or MetaCyc_GH2F_116_MONOMER
   KEGG R00431

7. ITP:oxaloacetate carboxy-lyase (adding ITP; phosphoenolpyruvate-forming), EC 4.1.1.32, 4.1.1.49
   H(+) + CO(2) + phosphoenolpyruvate + IDP ⇌ ITP(3-) + oxaloacetate  (intracellular)
   Genes: DelCs14_0116 or DelCs14_4455
   KEGG R00726

8. Succinate:CoA ligase (IDP-forming), EC 6.2.1.4
   H(+) + phosphate + IDP + succinyl-CoA(5-) ⇌ CoA + succinate(2-) + ITP(3-)  (intracellular)
   Genes: DelCs14_5657 or DelCs14_5658
   KEGG R00727

9. Succinate:CoA ligase (ADP-forming), EC 6.2.1.4, 6.2.1.5
   ADP + phosphate + succinyl-CoA(5-) ⇌ CoA + succinate(2-) + ATP  (intracellular)
   Genes: DelCs14_5657 or DelCs14_5658
   KEGG R00405

10. Succinate:CoA ligase (GDP-forming), EC 6.2.1.4
   H(+) + CoA + succinate(2-) + GTP ⇌ GDP(2-) + phosphate + succinyl-CoA(5-)  (intracellular)
   Genes: DelCs14_5657 or DelCs14_5658
   KEGG R00432

11. succinyl-CoA:enzyme N6-(dihydrolipoyl)lysine S-succinyltransferase, EC 2.3.1.61
   dihydrolipoylprotein + succinyl-CoA(5-) ⇌ CoA + [Dihydrolipoyllysine-residue succinyltransferase] S-succinyldihydrolipoyllysine  (intracellular)
   Genes: DelCs14_3327 or DelCs14_2782 or DelCs14_2821 or DelCs14_3326 or DelCs14_3328
   KEGG R02570

12. 2-oxoglutarate:ferredoxin oxidoreductase (decarboxylating), EC 1.2.7.3
   2 H(+) + CO(2) + 2 reduced ferredoxin + succinyl-CoA(5-) ⇌ CoA + 2 oxidized ferredoxin + 2-oxoglutarate  (intracellular)
   Genes: DelCs14_2782 or DelCs14_2821 or DelCs14_3326 or DelCs14_3327 or DelCs14_3328
   KEGG R01197

13. Isocitrate:NAD+ oxidoreductase (decarboxylating), EC 1.1.1.286, 1.1.1.41
   NAD(+) + isocitrate(3-) ⇌ NADH(2-) + CO(2) + 2-oxoglutarate  (intracellular)
   Genes: DelCs14_3142 or DelCs14_3158
   KEGG R00709

14. pyruvate:ferredoxin 2-oxidoreductase (CoA-acetylating), EC 1.2.7.-, 1.2.7.1
   H(+) + CO(2) + reduced ferredoxin + acetyl-CoA(4-) ⇌ CoA + oxidized ferredoxin + pyruvate  (intracellular)
   Genes: DelCs14_2782 or DelCs14_2819 or DelCs14_2820 or DelCs14_2821 or DelCs14_3326 or DelCs14_4164 or MetaCyc_GH2F_3778_MONOMER or MetaCyc_GH2F_5774_MONOMER
   KEGG R01196

15. Pyruvate:carbon-dioxide ligase (ADP-forming), EC 6.4.1.1
   pyruvate + ATP + bicarbonate ⇌ H(+) + oxaloacetate + ADP + phosphate  (intracellular)
   Genes: MetaCyc_GH2F_891_MONOMER or MetaCyc_GH2F_5506_MONOMER
   KEGG R00344

16. acetyl-CoA:oxaloacetate C-acetyltransferase (thioester-hydrolysing), EC 2.3.3.1, 2.3.3.3, 4.1.3.7
   H2O + acetyl-CoA(4-) + oxaloacetate ⇌ H(+) + CoA + citrate  (intracellular)
   Genes: DelCs14_1943 or DelCs14_4237 or DelCs14_5736 or DelCs14_0205 or DelCs14_1629 or DelCs14_1639 or DelCs14_3308 or DelCs14_4228 or MetaCyc_GH2F_1971_MONOMER or MetaCyc_GH2F_4311_MONOMER or MetaCyc_GH2F_5819_MONOMER
   KEGG R00351

17. citrate hydro-lyase (cis-aconitate-forming), EC 4.2.1.3, 4.2.1.4
   H2O + cis-aconitate(3-) ⇌ citrate  (intracellular)
   Genes: DelCs14_0738 or DelCs14_2257 or DelCs14_3212 or DelCs14_4221 or DelCs14_4226 or MetaCyc_GH2F_755_MONOMER or MetaCyc_GH2F_2304_MONOMER or MetaCyc_GH2F_3264_MONOMER or MetaCyc_GH2F_4295_MONOMER or MetaCyc_GH2F_4300_MONOMER
   KEGG R01325

18. acetyl-CoA:oxaloacetate C-acetyltransferase [(pro-S)-carboxymethyl-forming, ADP-phosphorylating], EC 2.3.3.8, 4.1.3.6
   CoA + citrate + ATP ⇌ acetyl-CoA(4-) + oxaloacetate + ADP + phosphate  (intracellular)
   Genes: DelCs14_1943 or DelCs14_4237 or DelCs14_5736 or DelCs14_0205 or DelCs14_1629 or DelCs14_1639 or DelCs14_3308 or DelCs14_4228
   KEGG R00352

19. acetyl-CoA:enzyme N6-(dihydrolipoyl)lysine S-acetyltransferase, EC 2.3.1.12
   dihydrolipoylprotein + acetyl-CoA(4-) ⇌ CoA + [Dihydrolipoyllysine-residue acetyltransferase] S-acetyldihydrolipoyllysine  (intracellular)
   Genes: DelCs14_2820 or DelCs14_2782 or DelCs14_2819 or DelCs14_2821 or DelCs14_3326 or DelCs14_4164
   KEGG R02569

20. (S)-malate:NAD+ oxidoreductase, EC 1.1.1.299, 1.1.1.37, 1.1.1.38
   H(+) + NADH(2-) + oxaloacetate ⇌ NAD(+) + (S)-malate  (intracellular)
   Genes: DelCs14_4230 or MetaCyc_GH2F_3633_MONOMER
   KEGG R00342

21. (S)-malate hydro-lyase (fumarate-forming), EC 4.2.1.2
   H2O + fumarate(2-) ⇌ (S)-malate  (intracellular)
   Genes: DelCs14_4020 or DelCs14_4021 or MetaCyc_GH2F_4082_MONOMER or MetaCyc_GH2F_4083_MONOMER or MetaCyc_GH2F_5177_MONOMER
   KEGG R01082

22. enzyme N6-(dihydrolipoyl)lysine:NAD+ oxidoreductase, EC 1.8.1.4
   H(+) + NADH(2-) + Enzyme N6-(lipoyl)lysine ⇌ dihydrolipoylprotein + NAD(+)  (intracellular)
   Genes: DelCs14_2782 or DelCs14_2821 or DelCs14_3326 or DelCs14_3327 or DelCs14_3328 or DelCs14_2819 or DelCs14_2820 or DelCs14_4164
   KEGG R07618

23. ATP:oxaloacetate carboxy-lyase (transphosphorylating;phosphoenolpyruvate-forming), EC 4.1.1.49
   CO(2) + ADP + phosphoenolpyruvate ⇌ ATP + oxaloacetate  (intracellular)
   Genes: DelCs14_0116 or DelCs14_4455
   KEGG R00341

24. Succinate:ubiquinone oxidoreductase, EC 1.3.5.1
   succinate(2-) + Ubiquinone ⇌ Ubiquinol + fumarate(2-)  (intracellular)
   Genes: DelCs14_4232 or DelCs14_4233 or DelCs14_4234 or DelCs14_4235
   KEGG R02164

25. Isocitrate:NADP+ oxidoreductase, EC 1.1.1.42
   H(+) + oxalatosuccinate(3-) + NADPH ⇌ NADP(+) + isocitrate(3-)  (intracellular)
   Genes: DelCs14_3142 or DelCs14_3158
   KEGG R01899

26. isocitrate hydro-lyase (cis-aconitate-forming), EC 4.2.1.3
   H2O + cis-aconitate(3-) ⇌ isocitrate(3-)  (intracellular)
   Genes: DelCs14_0738 or DelCs14_2257 or DelCs14_3212 or DelCs14_4221 or DelCs14_4226
   KEGG R01900